Organism: Companilactobacillus paralimentarius DSM 13238 = JCM 10415. Proteins placed by automatic annotation (unreviewed entries).

Other members. Genes: FD33_GL000509 (A0A0R1PBJ0), FD33_GL001571 (A0A0R1PHZ4)

Pathway: sucrose metabolism (glycan biosynthesis) in Companilactobacillus paralimentarius DSM 13238 = JCM 10415.
